# Multi-process regulation > G-protein-dependent signalling

Organism: Salvia bowleyana
Source: MapMan bin assignment (PLAZA 5.0)

Multi-process regulation > G-protein-dependent signalling > G-protein coupled receptor (GPCR) (1):
- SalBow1G5335

Multi-process regulation > G-protein-dependent signalling > heterotrimeric G-protein complex (13):
- SalBow1G1157
- SalBow1G1515
- SalBow1G1902
- SalBow1G2011
- SalBow3G1343
- SalBow4G1601
- SalBow4G1874
- SalBow5G3024
- SalBow5G4531
- SalBow6G4765
- SalBow6G5747
- SalBow6G6046
- SalBow8G2766

Multi-process regulation > G-protein-dependent signalling > G-protein signalling regulator (RGS1) (1):
- SalBow8G1200

Identifier: 27.9
Parent bin: Multi-process regulation
Child terms with annotated genes: Multi-process regulation > G-protein-dependent signalling > G-protein coupled receptor (GPCR) (1); Multi-process regulation > G-protein-dependent signalling > heterotrimeric G-protein complex (13); Multi-process regulation > G-protein-dependent signalling > G-protein signalling regulator (RGS1) (1)
